One subsystem of AGORA2 Bifidobacterium longum ERR2221351, a genome-scale metabolic model of Bifidobacterium longum ERR2221351, version 2.01: 9 reactions and 5 genes.

1. Cytosine Deaminase, EC 3.5.4.1
   cytosine + H2O + H+ → Ammonium + uracil  (cytosol)
   Genes: ERR2221351.contigs.RAST.CDS.599

2. DUTP Diphosphatase, EC 3.6.1.-, 3.6.1.23, 3.6.1.9
   dUTP + H2O → dUMP + H+ + Diphosphate  (cytosol)
   Genes: ERR2221351.contigs.RAST.CDS.1003

3. 5-Nucleotidase (dUMP), EC 3.1.3.5, 3.1.3.89
   dUMP + H2O → Deoxyuridine + phosphate  (cytosol)
   Genes: ERR2221351.contigs.RAST.CDS.604 or ERR2221351.contigs.RAST.CDS.615

4. 5-Methylcytosine aminohydrolase, EC 3.5.4.1
   5-Methylcytosine + H2O + H+ → Ammonium + Thymine  (cytosol)
   Genes: ERR2221351.contigs.RAST.CDS.599

5. 5-Nucleotidase (dCMP), EC 3.1.3.5, 3.1.3.89
   dCMP + H2O → Deoxycytidine + phosphate  (cytosol)
   Genes: ERR2221351.contigs.RAST.CDS.615 or ERR2221351.contigs.RAST.CDS.604

6. 5-Nucleotidase (CMP), EC 3.1.3.5, 3.1.3.91
   CMP + H2O → Cytidine + phosphate  (cytosol)
   Genes: ERR2221351.contigs.RAST.CDS.604 or ERR2221351.contigs.RAST.CDS.615

7. 5-Nucleotidase (dTMP), EC 3.1.3.35, 3.1.3.5, 3.1.3.89
   dTMP + H2O → phosphate + Thymidine  (cytosol)
   Genes: ERR2221351.contigs.RAST.CDS.615 or ERR2221351.contigs.RAST.CDS.604

8. P1,P4-Bis(5-nucleosyl)-tetraphosphate nucleotidohydrolase, EC 3.6.1.17
   H2O + P1,P4-Bis(5-uridyl) tetraphosphate; UppppU ⇌ 2 H+ + UMP + UTP  (cytosol)
   Genes: ERR2221351.contigs.RAST.CDS.1377

9. 5-Nucleotidase (UMP), EC 3.1.3.5
   H2O + UMP → phosphate + Uridine  (cytosol)
   Genes: ERR2221351.contigs.RAST.CDS.604 or ERR2221351.contigs.RAST.CDS.615

Genes: ERR2221351.contigs.RAST.CDS.599, ERR2221351.contigs.RAST.CDS.1003, ERR2221351.contigs.RAST.CDS.604, ERR2221351.contigs.RAST.CDS.615, ERR2221351.contigs.RAST.CDS.1377

Subsystem: Pyrimidine catabolism